# SFXN3
Organism: Homo sapiens
Evidence: text mining, prediction, high-throughput screens or automatic expansion of pathway diagrams; not curated as such by hand
Identifier: Q9BWM7
Protein name: Sideroflexin-3

Text-mined or predicted regulation:
- Transcription factors without a cited paper, each regulates transcription of SFXN3: CTCF, E2F1, E2F4, EGR1, ETS1, FOXA1, GATA2, GATA3, HNF4A, TAL1, TFAP2C [PAZAR, DoRothEA confidence D]; FOS [JASPAR, PAZAR, DoRothEA confidence C]; NFYA, SP2, ZC3H8 [ReMap, DoRothEA confidence D]; NFYB, PBX3 [ENCODE-proximal]